Cellular respiration > oxidative phosphorylation > ATP synthase complex > membrane MF0 subcomplex > subunit d
Capsicum annuum, MapMan bin assignment (PLAZA 5.0)

Identifier: 2.4.6.1.4
Parent bin: Cellular respiration > oxidative phosphorylation > ATP synthase complex > membrane MF0 subcomplex

Genes assigned to this bin (3):
- CAN.G553.14
- CAN.G553.9
- CAN.G224.11
